Organism: Saccharomyces arboricola H-6. Proteins placed by automatic annotation (unreviewed entries).

Sub-pathway: UMP from uridine
Step 1 of 1: uridine/cytidine kinase (EC 2.7.1.48). Genes: SU7_3041 (J8PIE1)
  uridine + ATP = UMP + ADP + H(+) [RHEA:16825]
  cytidine + ATP = CMP + ADP + H(+) [RHEA:24674]

Pathway: UMP biosynthesis via salvage pathway (pyrimidine metabolism) in Saccharomyces arboricola H-6.
